MapMan bin: Cell cycle organisation > mitosis and meiosis > metaphase to anaphase transition > Anaphase-Promoting Complex/Cyclosome (APC/C)-dependent ubiquitination > APC/C E3 ubiquitin protein ligase complex > arc lamp subcomplex > component APC7
Species: Utricularia gibba
Database: MapMan bin assignment (PLAZA 5.0)
Identifier: 13.3.3.1.1.2.3
Parent bin: Cell cycle organisation > mitosis and meiosis > metaphase to anaphase transition > Anaphase-Promoting Complex/Cyclosome (APC/C)-dependent ubiquitination > APC/C E3 ubiquitin protein ligase complex > arc lamp subcomplex

Genes assigned to this bin (1):
- unitig_26.g9058
